GMP biosynthesis in Junco hyemalis

Class: Purine metabolism. Proteins placed by automatic annotation (unreviewed entries).

Sub-pathway: GMP from XMP (L-Gln route)
Step 1 of 1: GMP synthase (glutamine-hydrolyzing) (EC 6.3.5.2). Genes: ENSJHYG00000002081.1 (A0A8C5IEX3), ENSJHYG00000003612.1 (A0A8C5IIS7)
  XMP + L-glutamine + ATP + H2O = GMP + L-glutamate + AMP + diphosphate + 2 H(+) [RHEA:11680]
